EMBL GEMs Intrasporangium chromatireducens Q5 1: Glycine, serine, alanine, and threonine metabolism
Organism: Intrasporangium chromatireducens Q5 1
4 reactions and 4 genes.
The model file names no subsystems; reactions are grouped by the subsystem or pathway that their identifiers have in BiGG, VMH, KEGG or MetaCyc, so a group may be only a fragment of its pathway.

- L-2-Amino-3-oxobutanoate + CoA -> Acetyl-CoA + Glycine in the cytosol. Glycine C acetyltransferase  irreversible (EC 2.3.1.37), encoded by WP_034721871.1.
- L-Homoserine + NAD+ <-> L-Aspartate 4-semialdehyde + H+ + NADH in the cytosol. HSDx (EC 1.1.1.3), encoded by WP_034716470.1.
- L-Allo-threonine -> Acetaldehyde + Glycine in the cytosol. L-allo-Threonine Aldolase (EC 4.1.2.5), encoded by WP_051518447.1 or WP_051518730.1.
- L-Threonine -> Acetaldehyde + Glycine in the cytosol. Threonine aldolase (EC 4.1.2.5), encoded by WP_051518447.1 or WP_051518730.1.

Genes: WP_034721871.1, WP_034716470.1, WP_051518447.1, WP_051518730.1